2763668.3 (emmamglass/ProbioticsAndWomensHealth): One carbon pool by folate
Organism: Jutongia huaianensis
14 reactions and 12 genes.
The model file names no subsystems; reactions are grouped by the subsystem or pathway that their identifiers have in BiGG, VMH, KEGG or MetaCyc, so a group may be only a fragment of its pathway.
Identifiers like eel:EUBELI_00986 are KEGG genes, often of other species, which seem to stand in for this genome's matching genes.

reaction | equation | compartment | EC | gene rule | PMID
rxn32228_c: 5-Formyltetrahydrofolate Cyclo-Ligase | 5-Formyltetrahydrofolate + ATP => 5-10-Methenyltetrahydrofolate + ADP + Phosphate | cytosol | 6.3.3.2 | eel:EUBELI_00986 or rum:CK1_06990 | -
rxn35343_c: N2-Formyl-N1-(5-phospho-D-ribosyl)glycinamide formyltransferase | N-Formyl-GAR + 2 H+ + Tetrahydrofolate <=> H2O + 5-10-Methenyltetrahydrofolate + GAR | cytosol | 2.1.2.2 | ere:EUBREC_1126 | -
rxn35246_c: Methenyltetrahydrofolate Cyclohydrolase | H+ + 10-Formyltetrahydrofolate <=> H2O + 5-10-Methenyltetrahydrofolate | cytosol | 3.5.4.9 | coo:CCU_25700 | -
rxn32777_c: Methylenetetrahydrofolate Dehydrogenase (Nadp+) | NADPH + 5-10-Methenyltetrahydrofolate <=> NADP + 5-10-Methylenetetrahydrofolate | cytosol | 1.5.1.5 | coo:CCU_25700 | -
rxn35346_c: 5-Methyltetrahydrofolate:Nad+ Oxidoreductase | 5-10-Methylenetetrahydrofolate + NADH + H+ <=> NAD + 5-Methyltetrahydrofolate | cytosol | 1.5.1.20 | ere:EUBREC_2200 or bbar:RHAL1_02630 or ebm:SG0102_03480 | -
rxn31870_c: 5,10-methylenetetrahydrofolate reductase (FADH)-(NADP) | NADPH + H+ + 5-10-Methylenetetrahydrofolate <=> NADP + 5-Methyltetrahydrofolate | cytosol | 1.5.1.20 | ere:EUBREC_2200 or bbar:RHAL1_02630 or ebm:SG0102_03480 | -
rxn12649_c: 5,6,7,8-Tetrahydrofolate:Nadp+ Oxidoreductase | Folate + 2 NADPH + 2 H+ <=> Tetrahydrofolate + 2 NADP | cytosol | 1.5.1.3 | csci:HDCHBGLK_03397 | -
rxn30104_c: 5,6,7,8-tetrahydrofolate:NADP+ oxidoreductase | NADP + Tetrahydrofolate <=> NADPH + H+ + Dihydrofolate | cytosol | 1.5.1.3 | csci:HDCHBGLK_03397 | -
rxn01601_c: Dihydrofolate:NAD+ oxidoreductase | Dihydrofolate + NAD <=> NADH + H+ + Folate | cytosol | 1.5.1.3 | csci:HDCHBGLK_03397 | -
rxn14120_c: 5,6,7,8-Tetrahydrofolate:NAD+ oxidoreductase | 2 NAD + Tetrahydrofolate <=> 2 NADH + 2 H+ + Folate | cytosol | 1.5.1.3 | csci:HDCHBGLK_03397 | -
rxn01602_c: Dihydrofolate:NADP+ oxidoreductase | NADP + Dihydrofolate <=> NADPH + H+ + Folate | cytosol | 1.5.1.3 | csci:HDCHBGLK_03397 | -
rxn32434_c: 5,6,7,8-Tetrahydrofolate:NAD+ oxidoreductase | NADH + H+ + Dihydrofolate <=> NAD + Tetrahydrofolate | cytosol | 1.5.1.3 | csci:HDCHBGLK_03397 | -
rxn30128_c: 10-Formyltetrahydrofolate:L-methionyl-tRNA N-formyltransferase | 10-Formyltetrahydrofolate + L-Methionyl-tRNA <=> N-Formylmethionyl-tRNA + H+ + Tetrahydrofolate | cytosol | 2.1.2.9 | tmr:Tmar_0918 or srb:P148_SR1C001G0826 or eel:EUBELI_00716 | -
rxn31923_c: Formate--Tetrahydrofolate Ligase | ATP + Formate + Tetrahydrofolate <=> ADP + Phosphate + 10-Formyltetrahydrofolate | cytosol | 6.3.4.3 | cpy:Cphy_2752 | -